# Carbon fixation in photosynthetic organisms - Desulfobacca acetoxidans
KEGG pathway dao00710
Organism: Desulfobacca acetoxidans (Prokaryotes > Bacteria > Thermodesulfobacteriota > Desulfobacca)
Genes are placed on KEGG's reference pathway by orthology. The organism may not use every step.
Only part of this genome's gene assignments is listed here.
Class: Metabolism > Energy metabolism

Reductive pentose phosphate cycle (Calvin cycle) (module M00165, partly present):
1. CO2 + D-Ribulose 1,5-bisphosphate => 3-Phospho-D-glycerate. Reaction R00024.
2. 3-Phospho-D-glycerate => 3-Phospho-D-glyceroyl phosphate. ATP + 3-Phospho-D-glycerate <=> ADP + 3-Phospho-D-glyceroyl phosphate (R01512, EC 2.7.2.3). Catalysed by phosphoglycerate kinase: Desac_1974.
3. 3-Phospho-D-glyceroyl phosphate => D-Glyceraldehyde 3-phosphate. D-Glyceraldehyde 3-phosphate + Orthophosphate + NAD+ <=> 3-Phospho-D-glyceroyl phosphate + NADH + H+ (R01061, EC 1.2.1.12). Catalysed by glyceraldehyde 3-phosphate dehydrogenase (phosphorylating): Desac_0671, Desac_1973.
4. D-Glyceraldehyde 3-phosphate <=> Glycerone phosphate (R01015, EC 5.3.1.1). Catalysed by triosephosphate isomerase (TIM): Desac_1975.
5. D-Glyceraldehyde 3-phosphate + Glycerone phosphate => D-Fructose 1,6-bisphosphate. D-Fructose 1,6-bisphosphate <=> Glycerone phosphate + D-Glyceraldehyde 3-phosphate (R01068, EC 4.1.2.13). Catalysed by fructose-bisphosphate aldolase, class I: Desac_1262.
6. D-Fructose 1,6-bisphosphate => D-Fructose 6-phosphate. Reaction R00762.
7. D-Fructose 6-phosphate + D-Glyceraldehyde 3-phosphate <=> D-Erythrose 4-phosphate + D-Xylulose 5-phosphate (R01067, EC 2.2.1.1). Catalysed by transketolase: Desac_1273.
8. D-Erythrose 4-phosphate + Glycerone phosphate => Sedoheptulose 1,7-bisphosphate. Sedoheptulose 1,7-bisphosphate <=> Glycerone phosphate + D-Erythrose 4-phosphate (R01829, EC 4.1.2.13). Catalysed by fructose-bisphosphate aldolase, class I: Desac_1262.
9. From the product of step 7: D-Erythrose 4-phosphate + D-Fructose 6-phosphate => Sedoheptulose 7-phosphate + D-Glyceraldehyde 3-phosphate. Sedoheptulose 7-phosphate + D-Glyceraldehyde 3-phosphate <=> D-Erythrose 4-phosphate + D-Fructose 6-phosphate (R08575, EC 2.2.1.2). Catalysed by transaldolase: Desac_2497.
10. From the product of step 8: Sedoheptulose 1,7-bisphosphate => Sedoheptulose 7-phosphate. Reaction R01845.
11. Sedoheptulose 7-phosphate + D-Glyceraldehyde 3-phosphate <=> D-Ribose 5-phosphate + D-Xylulose 5-phosphate (R01641, EC 2.2.1.1). Catalysed by transketolase: Desac_1273.
12. D-Ribose 5-phosphate <=> D-Ribulose 5-phosphate (R01056, EC 5.3.1.6). Catalysed by ribose 5-phosphate isomerase B: Desac_0554.
13. From the product of step 11: D-Xylulose 5-phosphate => D-Ribulose 5-phosphate. D-Ribulose 5-phosphate <=> D-Xylulose 5-phosphate (R01529, EC 5.1.3.1). Catalysed by ribulose-phosphate 3-epimerase: Desac_2903.
14. D-Ribulose 5-phosphate => D-Ribulose 1,5-bisphosphate. Reaction R01523.

Further reactions:
* Oxaloacetate => (S)-Malate. (S)-Malate + NAD+ <=> Oxaloacetate + NADH + H+ (R00342, EC 1.1.1.37). Catalysed by malate dehydrogenase: Desac_0037.
* Pyruvate => Phosphoenolpyruvate. ATP + Pyruvate + Orthophosphate <=> AMP + Phosphoenolpyruvate + Diphosphate (R00206, EC 2.7.9.1). Catalysed by pyruvate, orthophosphate dikinase: Desac_1143.
* Oxaloacetate => Phosphoenolpyruvate. ATP + Oxaloacetate <=> ADP + Phosphoenolpyruvate + CO2 (R00341, EC 4.1.1.49). Catalysed by phosphoenolpyruvate carboxykinase (ATP): Desac_1987.
